Alanine and Aspartate Metabolism in Mycoplasma feriruminatoris G5847
Subsystem of EMBL GEMs Mycoplasma feriruminatoris G5847, a genome-scale metabolic model of Mycoplasma feriruminatoris G5847. It holds 3 reactions and 1 gene.
The model file names no subsystems; reactions are grouped by the subsystem or pathway that their identifiers have in BiGG, VMH, KEGG or MetaCyc, so a group may be only a fragment of its pathway.

reaction | equation | compartment | EC | gene rule | PMID
ASNS2: Asparagine synthetase | L-Aspartate + ATP + Ammonium → AMP + L-Asparagine + H+ + Diphosphate | cytosol | 6.3.1.1 | MFERI15220_RS03975 | -
ASPO1: L-aspartate oxidase | L-Aspartate + H2O + O2 → Hydrogen peroxide + Ammonium + Oxaloacetate | cytosol | 1.4.3.2 | - | -
ASPTA: Aspartate transaminase | 2-Oxoglutarate + L-Aspartate ⇌ L-Glutamate + Oxaloacetate | cytosol | 2.6.1.1 | - | -